Isopentenyl diphosphate biosynthesis via DXP pathway in Cedecea lapagei

Class: Isoprenoid biosynthesis. Proteins placed by automatic annotation (unreviewed entries).

Sub-pathway: isopentenyl diphosphate from 1-deoxy-D-xylulose 5-phosphate
Step 1 of 6: 1-deoxy-D-xylulose-5-phosphate reductoisomerase (EC 1.1.1.267). Genes: dxr (NCTC11466_03754, A0A447V6F4)
  2-C-methyl-D-erythritol 4-phosphate + NADP(+) = 1-deoxy-D-xylulose 5-phosphate + NADPH + H(+) [RHEA:13717]
Step 2 of 6: 2-C-methyl-D-erythritol 4-phosphate cytidylyltransferase (EC 2.7.7.60). Genes: ispD (NCTC11466_00748, A0A447UY46)
  2-C-methyl-D-erythritol 4-phosphate + CTP + H(+) = 4-CDP-2-C-methyl-D-erythritol + diphosphate [RHEA:13429]
Step 3 of 6: 4-(cytidine 5'-diphospho)-2-C-methyl-D-erythritol kinase (EC 2.7.1.148). Genes: ispE (NCTC11466_01987, A0A3S4IHM6)
  4-CDP-2-C-methyl-D-erythritol + ATP = 4-CDP-2-C-methyl-D-erythritol 2-phosphate + ADP + H(+) [RHEA:18437]
Step 4 of 6: 2-C-methyl-D-erythritol 2,4-cyclodiphosphate synthase (EC 4.6.1.12). Genes: ispF (NCTC11466_00749, A0A447UY70)
  4-CDP-2-C-methyl-D-erythritol 2-phosphate = 2-C-methyl-D-erythritol 2,4-cyclic diphosphate + CMP [RHEA:23864]
Step 6 of 6: 4-hydroxy-3-methylbut-2-enyl diphosphate reductase (EC 1.17.7.4). Genes: ispH (NCTC11466_03888, A0A447V6S6)
  isopentenyl diphosphate + 2 oxidized [2Fe-2S]-[ferredoxin] + H2O = (2E)-4-hydroxy-3-methylbut-2-enyl diphosphate + 2 reduced [2Fe-2S]-[ferredoxin] + 2 H(+) [RHEA:24488]
  dimethylallyl diphosphate + 2 oxidized [2Fe-2S]-[ferredoxin] + H2O = (2E)-4-hydroxy-3-methylbut-2-enyl diphosphate + 2 reduced [2Fe-2S]-[ferredoxin] + 2 H(+) [RHEA:24825]
